Organism: Jatropha curcas
Source: PlantRegMap (part 3 of 4)
Method: promoter scan with the factor's binding motif, no further support

Genes with the motif in their promoter, continued:
Jcr4S04553.20 Jcr4S04557.10 Jcr4S04557.20 Jcr4S04560.20 Jcr4S04564.10 Jcr4S04564.20 Jcr4S04564.30 Jcr4S04565.30 Jcr4S04571.40 Jcr4S04574.30 Jcr4S04575.10 Jcr4S04575.20 Jcr4S04576.10 Jcr4S04577.30 Jcr4S04583.20 Jcr4S04584.10 Jcr4S04584.40 Jcr4S04588.10 Jcr4S04591.30 Jcr4S04592.10 Jcr4S04600.10 Jcr4S04607.20 Jcr4S04611.40 Jcr4S04620.10 Jcr4S04625.10
Jcr4S04625.40 Jcr4S04628.20 Jcr4S04629.20 Jcr4S04631.10 Jcr4S04635.40 Jcr4S04635.50 Jcr4S04635.70 Jcr4S04640.10 Jcr4S04641.30 Jcr4S04644.40 Jcr4S04651.20 Jcr4S04652.20 Jcr4S04653.30 Jcr4S04655.30 Jcr4S04669.10 Jcr4S04670.20 Jcr4S04671.20 Jcr4S04674.20 Jcr4S04679.20 Jcr4S04684.20 Jcr4S04687.10 Jcr4S04689.20 Jcr4S04696.10 Jcr4S04699.10 Jcr4S04699.30
Jcr4S04700.20 Jcr4S04705.50 Jcr4S04706.30 Jcr4S04706.40 Jcr4S04711.20 Jcr4S04717.20 Jcr4S04718.10 Jcr4S04719.10 Jcr4S04730.10 Jcr4S04730.50 Jcr4S04736.10 Jcr4S04739.40 Jcr4S04740.20 Jcr4S04750.70 Jcr4S04753.30 Jcr4S04754.30 Jcr4S04754.60 Jcr4S04757.30 Jcr4S04762.10 Jcr4S04766.10 Jcr4S04766.30 Jcr4S04768.20 Jcr4S04773.10 Jcr4S04777.10 Jcr4S04778.10
Jcr4S04779.20 Jcr4S04784.50 Jcr4S04792.20 Jcr4S04792.50 Jcr4S04795.20 Jcr4S04796.40 Jcr4S04797.30 Jcr4S04797.50 Jcr4S04799.20 Jcr4S04804.20 Jcr4S04807.10 Jcr4S04808.10 Jcr4S04809.10 Jcr4S04813.30 Jcr4S04814.10 Jcr4S04815.20 Jcr4S04817.10 Jcr4S04818.20 Jcr4S04828.20 Jcr4S04830.40 Jcr4S04831.10 Jcr4S04831.30 Jcr4S04832.10 Jcr4S04836.20 Jcr4S04842.20
Jcr4S04846.20 Jcr4S04854.10 Jcr4S04855.10 Jcr4S04866.20 Jcr4S04872.20 Jcr4S04875.50 Jcr4S04875.70 Jcr4S04879.40 Jcr4S04880.20 Jcr4S04883.40 Jcr4S04887.30 Jcr4S04887.40 Jcr4S04889.30 Jcr4S04890.30 Jcr4S04893.10 Jcr4S04901.10 Jcr4S04902.20 Jcr4S04903.20 Jcr4S04907.30 Jcr4S04909.10 Jcr4S04916.10 Jcr4S04916.20 Jcr4S04917.10 Jcr4S04917.40 Jcr4S04918.30
Jcr4S04920.10 Jcr4S04924.20 Jcr4S04925.30 Jcr4S04925.70 Jcr4S04927.50 Jcr4S04932.30 Jcr4S04936.10 Jcr4S04937.10 Jcr4S04937.20 Jcr4S04938.30 Jcr4S04944.30 Jcr4S04945.40 Jcr4S04946.30 Jcr4S04946.40 Jcr4S04952.20 Jcr4S04954.50 Jcr4S04962.30 Jcr4S04966.10 Jcr4S04966.20 Jcr4S04971.60 Jcr4S04973.20 Jcr4S04974.20 Jcr4S04974.50 Jcr4S04975.40 Jcr4S04981.10
Jcr4S04983.20 Jcr4S04999.30 Jcr4S05003.60 Jcr4S05004.10 Jcr4S05008.10 Jcr4S05011.30 Jcr4S05011.40 Jcr4S05014.30 Jcr4S05014.40 Jcr4S05015.10 Jcr4S05019.20 Jcr4S05028.10 Jcr4S05028.20 Jcr4S05030.30 Jcr4S05032.10 Jcr4S05034.10 Jcr4S05041.20 Jcr4S05042.30 Jcr4S05044.30 Jcr4S05051.10 Jcr4S05054.10 Jcr4S05058.20 Jcr4S05061.20 Jcr4S05066.30 Jcr4S05066.40
Jcr4S05066.50 Jcr4S05068.10 Jcr4S05069.20 Jcr4S05073.10 Jcr4S05078.50 Jcr4S05084.20 Jcr4S05085.10 Jcr4S05085.30 Jcr4S05087.20 Jcr4S05090.10 Jcr4S05091.30 Jcr4S05097.10 Jcr4S05097.20 Jcr4S05100.20 Jcr4S05112.10 Jcr4S05113.10 Jcr4S05113.30 Jcr4S05114.10 Jcr4S05115.10 Jcr4S05115.30 Jcr4S05116.20 Jcr4S05118.10 Jcr4S05125.10 Jcr4S05125.30 Jcr4S05131.10
Jcr4S05135.30 Jcr4S05144.20 Jcr4S05150.10 Jcr4S05150.20 Jcr4S05151.10 Jcr4S05158.10 Jcr4S05160.30 Jcr4S05188.20 Jcr4S05188.50 Jcr4S05190.20 Jcr4S05200.10 Jcr4S05200.20 Jcr4S05204.10 Jcr4S05225.20 Jcr4S05226.10 Jcr4S05228.30 Jcr4S05237.10 Jcr4S05241.30 Jcr4S05246.30 Jcr4S05252.40 Jcr4S05252.50 Jcr4S05253.20 Jcr4S05255.50 Jcr4S05259.10 Jcr4S05272.20
Jcr4S05282.20 Jcr4S05282.40 Jcr4S05283.20 Jcr4S05285.40 Jcr4S05289.40 Jcr4S05289.50 Jcr4S05293.30 Jcr4S05298.30 Jcr4S05300.10 Jcr4S05301.20 Jcr4S05304.40 Jcr4S05312.20 Jcr4S05314.40 Jcr4S05320.30 Jcr4S05324.10 Jcr4S05333.20 Jcr4S05336.40 Jcr4S05341.30 Jcr4S05344.10 Jcr4S05345.20 Jcr4S05348.10 Jcr4S05351.50 Jcr4S05353.10 Jcr4S05357.20 Jcr4S05361.10
Jcr4S05362.10 Jcr4S05376.20 Jcr4S05376.30 Jcr4S05380.10 Jcr4S05385.10 Jcr4S05392.20 Jcr4S05394.40 Jcr4S05401.20 Jcr4S05402.20 Jcr4S05405.60 Jcr4S05412.10 Jcr4S05414.10 Jcr4S05414.50 Jcr4S05415.50 Jcr4S05417.10 Jcr4S05418.20 Jcr4S05420.10 Jcr4S05421.30 Jcr4S05422.40 Jcr4S05424.10 Jcr4S05426.30 Jcr4S05427.10 Jcr4S05428.20 Jcr4S05431.10 Jcr4S05431.30
Jcr4S05432.10 Jcr4S05439.20 Jcr4S05448.10 Jcr4S05451.50 Jcr4S05451.70 Jcr4S05456.20 Jcr4S05457.20 Jcr4S05458.20 Jcr4S05458.30 Jcr4S05466.10 Jcr4S05466.40 Jcr4S05467.20 Jcr4S05468.20 Jcr4S05471.30 Jcr4S05475.10 Jcr4S05475.30 Jcr4S05477.30 Jcr4S05479.10 Jcr4S05481.20 Jcr4S05481.30 Jcr4S05482.10 Jcr4S05487.10 Jcr4S05489.10 Jcr4S05490.10 Jcr4S05490.40
Jcr4S05495.10 Jcr4S05496.20 Jcr4S05497.40 Jcr4S05501.20 Jcr4S05502.10 Jcr4S05502.20 Jcr4S05510.40 Jcr4S05510.50 Jcr4S05511.30 Jcr4S05512.10 Jcr4S05521.10 Jcr4S05524.10 Jcr4S05536.10 Jcr4S05542.30 Jcr4S05546.20 Jcr4S05546.30 Jcr4S05549.10 Jcr4S05562.10 Jcr4S05570.20 Jcr4S05571.10 Jcr4S05577.20 Jcr4S05579.50 Jcr4S05587.20 Jcr4S05588.30 Jcr4S05588.40
Jcr4S05590.30 Jcr4S05591.20 Jcr4S05594.10 Jcr4S05595.30 Jcr4S05600.20 Jcr4S05601.10 Jcr4S05602.20 Jcr4S05604.80 Jcr4S05612.40 Jcr4S05615.20 Jcr4S05617.10 Jcr4S05620.20 Jcr4S05622.30 Jcr4S05623.10 Jcr4S05631.10 Jcr4S05632.10 Jcr4S05636.10 Jcr4S05643.10 Jcr4S05643.30 Jcr4S05651.20 Jcr4S05665.20 Jcr4S05665.40 Jcr4S05667.30 Jcr4S05668.10 Jcr4S05670.40
Jcr4S05678.20 Jcr4S05682.10 Jcr4S05682.20 Jcr4S05686.10 Jcr4S05686.20 Jcr4S05688.30 Jcr4S05691.60 Jcr4S05693.40 Jcr4S05694.10 Jcr4S05696.10 Jcr4S05696.30 Jcr4S05699.20 Jcr4S05704.10 Jcr4S05707.20 Jcr4S05709.30 Jcr4S05712.50 Jcr4S05714.10 Jcr4S05714.30 Jcr4S05714.50 Jcr4S05716.10 Jcr4S05718.30 Jcr4S05722.40 Jcr4S05731.10 Jcr4S05731.30 Jcr4S05734.20
Jcr4S05738.10 Jcr4S05739.20 Jcr4S05746.10 Jcr4S05751.10 Jcr4S05761.10 Jcr4S05761.20 Jcr4S05761.40 Jcr4S05761.50 Jcr4S05766.20 Jcr4S05768.20 Jcr4S05773.10 Jcr4S05775.30 Jcr4S05775.40 Jcr4S05779.10 Jcr4S05779.20 Jcr4S05779.40 Jcr4S05786.40 Jcr4S05788.10 Jcr4S05789.40 Jcr4S05795.20 Jcr4S05796.10 Jcr4S05797.20 Jcr4S05798.20 Jcr4S05803.20 Jcr4S05806.10
Jcr4S05808.30 Jcr4S05811.10 Jcr4S05811.70 Jcr4S05812.20 Jcr4S05813.40 Jcr4S05815.30 Jcr4S05819.10 Jcr4S05819.20 Jcr4S05830.10 Jcr4S05838.20 Jcr4S05840.10 Jcr4S05848.10 Jcr4S05850.40 Jcr4S05854.30 Jcr4S05854.40 Jcr4S05856.10 Jcr4S05856.20 Jcr4S05862.10 Jcr4S05865.10 Jcr4S05865.30 Jcr4S05874.30 Jcr4S05892.10 Jcr4S05900.10 Jcr4S05902.10 Jcr4S05906.20
Jcr4S05906.30 Jcr4S05912.10 Jcr4S05912.20 Jcr4S05921.20 Jcr4S05922.30 Jcr4S05922.40 Jcr4S05924.20 Jcr4S05926.20 Jcr4S05930.10 Jcr4S05930.20 Jcr4S05937.10 Jcr4S05937.30 Jcr4S05938.10 Jcr4S05941.30 Jcr4S05943.20 Jcr4S05943.30 Jcr4S05943.40 Jcr4S05956.30 Jcr4S05956.40 Jcr4S05957.10 Jcr4S05959.10 Jcr4S05961.10 Jcr4S05961.40 Jcr4S05962.10 Jcr4S05973.10
Jcr4S05976.40 Jcr4S05976.80 Jcr4S05979.10 Jcr4S05981.10 Jcr4S05983.10 Jcr4S05987.10 Jcr4S05992.20 Jcr4S05997.10 Jcr4S05998.10 Jcr4S06000.20 Jcr4S06001.10 Jcr4S06010.10 Jcr4S06013.10 Jcr4S06017.10 Jcr4S06022.10 Jcr4S06023.10 Jcr4S06032.10 Jcr4S06036.30 Jcr4S06038.20 Jcr4S06039.20 Jcr4S06043.20 Jcr4S06052.10 Jcr4S06054.10 Jcr4S06058.10 Jcr4S06059.30
Jcr4S06062.10 Jcr4S06065.40 Jcr4S06066.20 Jcr4S06069.10 Jcr4S06070.10 Jcr4S06071.30 Jcr4S06077.10 Jcr4S06083.20 Jcr4S06087.10 Jcr4S06094.10 Jcr4S06094.30 Jcr4S06096.10 Jcr4S06106.10 Jcr4S06109.20 Jcr4S06110.20 Jcr4S06113.20 Jcr4S06116.10 Jcr4S06118.20 Jcr4S06120.10 Jcr4S06121.20 Jcr4S06125.10 Jcr4S06130.10 Jcr4S06131.10 Jcr4S06136.20 Jcr4S06139.20
Jcr4S06141.40 Jcr4S06144.20 Jcr4S06144.40 Jcr4S06146.20 Jcr4S06151.10 Jcr4S06154.30 Jcr4S06154.40 Jcr4S06155.20 Jcr4S06156.10 Jcr4S06156.30 Jcr4S06157.40 Jcr4S06159.20 Jcr4S06159.30 Jcr4S06164.20 Jcr4S06171.10 Jcr4S06175.30 Jcr4S06177.40 Jcr4S06182.20 Jcr4S06184.10 Jcr4S06185.30 Jcr4S06203.10 Jcr4S06206.10 Jcr4S06209.20 Jcr4S06215.10 Jcr4S06217.30
Jcr4S06218.10 Jcr4S06218.40 Jcr4S06219.20 Jcr4S06227.10 Jcr4S06229.10 Jcr4S06230.20 Jcr4S06237.20 Jcr4S06238.20 Jcr4S06240.10 Jcr4S06241.20 Jcr4S06242.10 Jcr4S06245.10 Jcr4S06246.20 Jcr4S06247.20 Jcr4S06248.10 Jcr4S06254.50 Jcr4S06254.60 Jcr4S06258.60 Jcr4S06258.70 Jcr4S06265.10 Jcr4S06273.30 Jcr4S06275.20 Jcr4S06276.10 Jcr4S06283.20 Jcr4S06291.40
Jcr4S06298.10 Jcr4S06304.50 Jcr4S06306.70 Jcr4S06311.40 Jcr4S06312.10 Jcr4S06317.30 Jcr4S06321.30 Jcr4S06321.40 Jcr4S06323.10 Jcr4S06332.20 Jcr4S06333.20 Jcr4S06339.10 Jcr4S06342.30 Jcr4S06343.10 Jcr4S06343.20 Jcr4S06344.40 Jcr4S06348.10 Jcr4S06348.40 Jcr4S06355.10 Jcr4S06356.10 Jcr4S06364.10 Jcr4S06366.10 Jcr4S06372.30 Jcr4S06373.20 Jcr4S06377.40
Jcr4S06380.10 Jcr4S06385.10 Jcr4S06392.30 Jcr4S06393.20 Jcr4S06397.20 Jcr4S06398.10 Jcr4S06399.10 Jcr4S06403.10 Jcr4S06407.10 Jcr4S06412.50 Jcr4S06417.10 Jcr4S06428.10 Jcr4S06437.30 Jcr4S06442.10 Jcr4S06444.30 Jcr4S06447.20 Jcr4S06448.20 Jcr4S06452.20 Jcr4S06453.30 Jcr4S06455.30 Jcr4S06457.10 Jcr4S06459.10 Jcr4S06460.40 Jcr4S06462.20 Jcr4S06464.20
Jcr4S06469.20 Jcr4S06471.20 Jcr4S06472.10 Jcr4S06473.50 Jcr4S06478.20 Jcr4S06479.10 Jcr4S06483.10 Jcr4S06485.10 Jcr4S06488.10 Jcr4S06489.20 Jcr4S06492.10 Jcr4S06494.30 Jcr4S06498.20 Jcr4S06500.40 Jcr4S06500.50 Jcr4S06502.10 Jcr4S06502.50 Jcr4S06510.10 Jcr4S06511.10 Jcr4S06517.20 Jcr4S06519.10 Jcr4S06526.30 Jcr4S06528.10 Jcr4S06539.20 Jcr4S06539.40
Jcr4S06544.10 Jcr4S06548.30 Jcr4S06552.20 Jcr4S06554.20 Jcr4S06563.20 Jcr4S06566.30 Jcr4S06568.30 Jcr4S06574.20 Jcr4S06582.20 Jcr4S06592.20 Jcr4S06599.30 Jcr4S06604.10 Jcr4S06613.10 Jcr4S06619.30 Jcr4S06623.30 Jcr4S06632.60 Jcr4S06639.20 Jcr4S06639.30 Jcr4S06640.10 Jcr4S06640.20 Jcr4S06646.10 Jcr4S06647.10 Jcr4S06647.20 Jcr4S06647.30 Jcr4S06654.10
Jcr4S06659.10 Jcr4S06661.10 Jcr4S06661.40 Jcr4S06665.10 Jcr4S06679.20 Jcr4S06681.20 Jcr4S06684.10 Jcr4S06687.10 Jcr4S06690.20 Jcr4S06692.10 Jcr4S06692.30 Jcr4S06703.20 Jcr4S06706.10 Jcr4S06711.20 Jcr4S06712.10 Jcr4S06712.20 Jcr4S06714.10 Jcr4S06721.30 Jcr4S06731.10 Jcr4S06733.20 Jcr4S06738.20 Jcr4S06746.20 Jcr4S06750.10 Jcr4S06761.10 Jcr4S06761.30
Jcr4S06761.40 Jcr4S06773.10 Jcr4S06774.10 Jcr4S06774.20 Jcr4S06777.10 Jcr4S06778.10 Jcr4S06780.10 Jcr4S06784.10 Jcr4S06785.40 Jcr4S06785.50 Jcr4S06785.60 Jcr4S06788.20 Jcr4S06790.30 Jcr4S06800.10 Jcr4S06822.10 Jcr4S06822.20 Jcr4S06825.10 Jcr4S06826.30 Jcr4S06827.40 Jcr4S06828.50 Jcr4S06836.10 Jcr4S06840.20 Jcr4S06841.10 Jcr4S06842.10 Jcr4S06845.30
Jcr4S06850.10 Jcr4S06852.10 Jcr4S06852.20 Jcr4S06853.10 Jcr4S06853.20 Jcr4S06861.30 Jcr4S06863.40 Jcr4S06865.40 Jcr4S06870.20 Jcr4S06871.10 Jcr4S06877.10 Jcr4S06881.30 Jcr4S06884.20 Jcr4S06885.10 Jcr4S06887.10 Jcr4S06890.10 Jcr4S06895.10 Jcr4S06897.50 Jcr4S06898.40 Jcr4S06913.20 Jcr4S06918.10 Jcr4S06921.30 Jcr4S06934.20 Jcr4S06934.40 Jcr4S06936.20
Jcr4S06943.20 Jcr4S06943.30 Jcr4S06944.10 Jcr4S06959.40 Jcr4S06966.30 Jcr4S06968.30 Jcr4S06969.20 Jcr4S06971.20 Jcr4S06972.40 Jcr4S06978.40 Jcr4S06985.10 Jcr4S06988.30 Jcr4S06989.20 Jcr4S06994.30 Jcr4S06996.20 Jcr4S06998.10 Jcr4S07000.10 Jcr4S07001.10 Jcr4S07004.10 Jcr4S07011.30 Jcr4S07017.10 Jcr4S07019.10 Jcr4S07024.10 Jcr4S07025.10 Jcr4S07027.40
Jcr4S07032.30 Jcr4S07039.10 Jcr4S07049.30 Jcr4S07056.40 Jcr4S07056.50 Jcr4S07060.10 Jcr4S07060.30 Jcr4S07062.10 Jcr4S07069.20 Jcr4S07070.20 Jcr4S07070.30 Jcr4S07084.20 Jcr4S07089.10 Jcr4S07089.30 Jcr4S07097.10 Jcr4S07097.20 Jcr4S07102.10 Jcr4S07109.30 Jcr4S07110.10 Jcr4S07111.10 Jcr4S07124.40 Jcr4S07126.20 Jcr4S07126.30 Jcr4S07126.40 Jcr4S07127.10
Jcr4S07132.10 Jcr4S07137.50 Jcr4S07138.10 Jcr4S07141.10 Jcr4S07148.10 Jcr4S07148.20 Jcr4S07151.10 Jcr4S07151.20 Jcr4S07154.10 Jcr4S07155.30 Jcr4S07155.40 Jcr4S07159.10 Jcr4S07166.50 Jcr4S07168.10 Jcr4S07168.20 Jcr4S07169.30 Jcr4S07170.30 Jcr4S07172.10 Jcr4S07174.30 Jcr4S07175.30 Jcr4S07175.40 Jcr4S07186.10 Jcr4S07187.20 Jcr4S07190.10 Jcr4S07191.10
Jcr4S07191.30 Jcr4S07191.40 Jcr4S07192.10 Jcr4S07195.10 Jcr4S07197.30 Jcr4S07198.30 Jcr4S07202.20 Jcr4S07210.20 Jcr4S07212.20 Jcr4S07212.40 Jcr4S07213.30 Jcr4S07221.20 Jcr4S07223.10 Jcr4S07223.30 Jcr4S07224.10 Jcr4S07226.10 Jcr4S07228.20 Jcr4S07230.10 Jcr4S07232.30 Jcr4S07233.20 Jcr4S07235.20 Jcr4S07236.10 Jcr4S07236.20 Jcr4S07242.10 Jcr4S07242.50
Jcr4S07243.20 Jcr4S07257.20 Jcr4S07263.30 Jcr4S07267.30 Jcr4S07267.60 Jcr4S07267.70 Jcr4S07269.20 Jcr4S07271.10 Jcr4S07273.30 Jcr4S07278.20 Jcr4S07278.50 Jcr4S07278.70 Jcr4S07285.10 Jcr4S07295.40 Jcr4S07296.10 Jcr4S07298.20 Jcr4S07303.10 Jcr4S07303.40 Jcr4S07304.10 Jcr4S07310.10 Jcr4S07312.10 Jcr4S07312.20 Jcr4S07314.10 Jcr4S07316.10 Jcr4S07317.20
Jcr4S07320.10 Jcr4S07321.10 Jcr4S07333.10 Jcr4S07334.10 Jcr4S07347.10 Jcr4S07357.10 Jcr4S07363.30 Jcr4S07369.10 Jcr4S07370.20 Jcr4S07371.20 Jcr4S07384.20 Jcr4S07385.10 Jcr4S07386.10 Jcr4S07387.10 Jcr4S07392.10 Jcr4S07393.10 Jcr4S07396.10 Jcr4S07400.10 Jcr4S07401.10 Jcr4S07402.10 Jcr4S07404.20 Jcr4S07404.40 Jcr4S07409.10 Jcr4S07416.10 Jcr4S07424.10
Jcr4S07426.10 Jcr4S07426.50 Jcr4S07441.50 Jcr4S07445.10 Jcr4S07450.10 Jcr4S07451.10 Jcr4S07453.10 Jcr4S07453.20 Jcr4S07454.30 Jcr4S07454.40 Jcr4S07461.20 Jcr4S07468.20 Jcr4S07471.10 Jcr4S07475.40 Jcr4S07498.10 Jcr4S07522.10 Jcr4S07522.20 Jcr4S07522.30 Jcr4S07525.10 Jcr4S07536.10 Jcr4S07543.10 Jcr4S07550.30 Jcr4S07551.10 Jcr4S07554.20 Jcr4S07556.20
Jcr4S07572.10 Jcr4S07574.20 Jcr4S07578.10 Jcr4S07597.20 Jcr4S07598.40 Jcr4S07603.30 Jcr4S07603.40 Jcr4S07612.20 Jcr4S07615.20 Jcr4S07616.40 Jcr4S07630.30 Jcr4S07648.10 Jcr4S07656.10 Jcr4S07665.20 Jcr4S07673.30 Jcr4S07675.10 Jcr4S07677.20 Jcr4S07678.30 Jcr4S07681.10 Jcr4S07689.30 Jcr4S07694.40 Jcr4S07702.10 Jcr4S07705.10 Jcr4S07710.20 Jcr4S07715.20
Jcr4S07726.30 Jcr4S07737.10 Jcr4S07738.10 Jcr4S07753.20 Jcr4S07757.10 Jcr4S07767.10 Jcr4S07770.10 Jcr4S07782.10 Jcr4S07787.50 Jcr4S07793.10 Jcr4S07795.30 Jcr4S07802.30 Jcr4S07802.40 Jcr4S07805.10 Jcr4S07806.10 Jcr4S07807.10 Jcr4S07810.10 Jcr4S07821.10 Jcr4S07838.10 Jcr4S07840.10 Jcr4S07840.20 Jcr4S07847.20 Jcr4S07855.10 Jcr4S07858.10 Jcr4S07860.20
Jcr4S07861.10 Jcr4S07869.10 Jcr4S07869.20 Jcr4S07874.20 Jcr4S07875.20 Jcr4S07876.10 Jcr4S07883.40 Jcr4S07887.20 Jcr4S07898.10 Jcr4S07899.10 Jcr4S07905.10 Jcr4S07906.10 Jcr4S07910.10 Jcr4S07912.20 Jcr4S07915.20 Jcr4S07917.20 Jcr4S07918.10 Jcr4S07919.10 Jcr4S07921.20 Jcr4S07936.20 Jcr4S07939.20 Jcr4S07949.30 Jcr4S07955.20 Jcr4S07967.20 Jcr4S07968.40
Jcr4S07969.30 Jcr4S07972.20 Jcr4S07979.10 Jcr4S07981.20 Jcr4S07982.20 Jcr4S07987.10 Jcr4S07989.20 Jcr4S07990.10 Jcr4S07990.50 Jcr4S07995.20 Jcr4S07999.10 Jcr4S08000.10 Jcr4S08007.10 Jcr4S08009.10 Jcr4S08009.20 Jcr4S08011.10 Jcr4S08015.10 Jcr4S08017.20 Jcr4S08018.10 Jcr4S08020.50 Jcr4S08022.10 Jcr4S08024.20 Jcr4S08031.30 Jcr4S08031.50 Jcr4S08042.10
Jcr4S08046.20 Jcr4S08048.10 Jcr4S08048.20 Jcr4S08049.10 Jcr4S08050.20 Jcr4S08052.40 Jcr4S08053.10 Jcr4S08058.30 Jcr4S08068.10 Jcr4S08068.20 Jcr4S08070.20 Jcr4S08072.10 Jcr4S08072.20 Jcr4S08078.10 Jcr4S08080.20 Jcr4S08090.20 Jcr4S08092.20 Jcr4S08098.10 Jcr4S08108.30 Jcr4S08109.20 Jcr4S08113.10 Jcr4S08119.20 Jcr4S08120.10 Jcr4S08122.20 Jcr4S08129.20
Jcr4S08142.10 Jcr4S08151.20 Jcr4S08157.20 Jcr4S08165.20 Jcr4S08171.40 Jcr4S08175.10 Jcr4S08179.20 Jcr4S08183.20 Jcr4S08183.80 Jcr4S08187.10 Jcr4S08196.10 Jcr4S08197.20 Jcr4S08199.20 Jcr4S08207.20 Jcr4S08208.10 Jcr4S08211.10 Jcr4S08211.20 Jcr4S08218.30 Jcr4S08220.20 Jcr4S08220.60 Jcr4S08230.20 Jcr4S08232.20 Jcr4S08244.10 Jcr4S08246.20 Jcr4S08246.30
Jcr4S08252.10 Jcr4S08258.20 Jcr4S08259.20 Jcr4S08260.30 Jcr4S08265.20 Jcr4S08265.30 Jcr4S08266.10 Jcr4S08267.60 Jcr4S08268.20 Jcr4S08270.10 Jcr4S08273.30 Jcr4S08277.10 Jcr4S08283.30 Jcr4S08288.30 Jcr4S08292.10 Jcr4S08293.20 Jcr4S08296.10 Jcr4S08300.20 Jcr4S08303.20 Jcr4S08304.30 Jcr4S08305.10 Jcr4S08306.10 Jcr4S08306.20 Jcr4S08307.20 Jcr4S08318.10
Jcr4S08321.10 Jcr4S08323.10 Jcr4S08324.30 Jcr4S08325.40 Jcr4S08327.10 Jcr4S08327.30 Jcr4S08331.20 Jcr4S08331.30 Jcr4S08335.30 Jcr4S08341.20 Jcr4S08347.10 Jcr4S08348.10 Jcr4S08352.20 Jcr4S08355.20 Jcr4S08357.60 Jcr4S08359.20 Jcr4S08359.30 Jcr4S08368.10 Jcr4S08368.30 Jcr4S08371.20 Jcr4S08374.20 Jcr4S08374.60 Jcr4S08386.10 Jcr4S08387.10 Jcr4S08398.10
Jcr4S08398.20 Jcr4S08400.10 Jcr4S08402.10 Jcr4S08404.10 Jcr4S08408.10 Jcr4S08410.10 Jcr4S08412.10 Jcr4S08414.10 Jcr4S08425.10 Jcr4S08434.40 Jcr4S08448.20 Jcr4S08448.30 Jcr4S08449.20 Jcr4S08453.30 Jcr4S08454.50 Jcr4S08455.10 Jcr4S08456.10 Jcr4S08462.10 Jcr4S08463.10 Jcr4S08464.10 Jcr4S08468.10 Jcr4S08468.30 Jcr4S08475.10 Jcr4S08475.20 Jcr4S08477.10
Jcr4S08484.10 Jcr4S08484.30 Jcr4S08492.10 Jcr4S08493.10 Jcr4S08503.10 Jcr4S08508.10 Jcr4S08513.40 Jcr4S08518.10 Jcr4S08520.20 Jcr4S08533.20 Jcr4S08535.40 Jcr4S08536.10 Jcr4S08541.30 Jcr4S08544.10 Jcr4S08550.30 Jcr4S08551.10 Jcr4S08552.20 Jcr4S08552.30 Jcr4S08554.20 Jcr4S08555.10 Jcr4S08563.10 Jcr4S08564.10 Jcr4S08574.30 Jcr4S08579.10 Jcr4S08580.10
Jcr4S08599.20 Jcr4S08602.10 Jcr4S08602.30 Jcr4S08613.10 Jcr4S08625.10 Jcr4S08628.10 Jcr4S08629.20 Jcr4S08633.20 Jcr4S08644.10 Jcr4S08648.30 Jcr4S08652.10 Jcr4S08653.10 Jcr4S08654.20 Jcr4S08654.40 Jcr4S08655.30 Jcr4S08658.20 Jcr4S08671.10 Jcr4S08676.10 Jcr4S08682.20 Jcr4S08699.10 Jcr4S08703.20 Jcr4S08703.30 Jcr4S08715.10 Jcr4S08728.10 Jcr4S08738.10
Jcr4S08742.10 Jcr4S08750.10 Jcr4S08752.30 Jcr4S08758.20 Jcr4S08769.20 Jcr4S08772.20 Jcr4S08772.30 Jcr4S08774.20 Jcr4S08775.10 Jcr4S08776.10 Jcr4S08778.30 Jcr4S08780.10 Jcr4S08783.10 Jcr4S08786.10 Jcr4S08786.20 Jcr4S08791.10 Jcr4S08794.20 Jcr4S08802.20 Jcr4S08805.20 Jcr4S08806.10 Jcr4S08807.30 Jcr4S08813.10 Jcr4S08818.20 Jcr4S08819.10 Jcr4S08821.10
Jcr4S08824.10 Jcr4S08824.20 Jcr4S08824.30 Jcr4S08825.20 Jcr4S08867.10 Jcr4S08876.20 Jcr4S08878.10 Jcr4S08905.20 Jcr4S08906.10 Jcr4S08909.20 Jcr4S08922.40 Jcr4S08923.10 Jcr4S08927.20 Jcr4S08928.10 Jcr4S08928.30 Jcr4S08937.10 Jcr4S08944.10 Jcr4S08945.10 Jcr4S08958.20 Jcr4S08962.10 Jcr4S08967.20 Jcr4S08967.30 Jcr4S08969.30 Jcr4S08982.20 Jcr4S08989.10
Jcr4S08992.10 Jcr4S08993.10 Jcr4S08994.10 Jcr4S08997.20 Jcr4S08999.20 Jcr4S09001.10 Jcr4S09001.20 Jcr4S09010.20 Jcr4S09014.10 Jcr4S09015.10 Jcr4S09016.10 Jcr4S09027.40 Jcr4S09038.10 Jcr4S09044.10 Jcr4S09060.20 Jcr4S09060.30 Jcr4S09076.10 Jcr4S09084.10 Jcr4S09088.30 Jcr4S09089.10 Jcr4S09108.20 Jcr4S09112.10 Jcr4S09117.20 Jcr4S09122.30 Jcr4S09122.40
Jcr4S09145.20 Jcr4S09152.50 Jcr4S09152.60 Jcr4S09155.10 Jcr4S09158.10 Jcr4S09163.10 Jcr4S09169.30 Jcr4S09169.40 Jcr4S09173.10 Jcr4S09175.20 Jcr4S09179.10 Jcr4S09181.10 Jcr4S09194.10 Jcr4S09198.30 Jcr4S09210.50 Jcr4S09217.20 Jcr4S09232.10 Jcr4S09237.10 Jcr4S09243.10 Jcr4S09256.10 Jcr4S09258.10 Jcr4S09260.10 Jcr4S09264.50 Jcr4S09269.10 Jcr4S09270.10
Jcr4S09271.20 Jcr4S09288.20 Jcr4S09288.30 Jcr4S09294.30 Jcr4S09298.10 Jcr4S09300.10 Jcr4S09300.20 Jcr4S09306.10 Jcr4S09308.20 Jcr4S09308.30 Jcr4S09313.20 Jcr4S09314.20 Jcr4S09315.20 Jcr4S09315.40 Jcr4S09319.10 Jcr4S09326.20 Jcr4S09328.10 Jcr4S09330.10 Jcr4S09338.10 Jcr4S09340.10 Jcr4S09348.10 Jcr4S09348.20 Jcr4S09348.60 Jcr4S09349.10 Jcr4S09352.70
Jcr4S09356.60 Jcr4S09359.10 Jcr4S09361.20 Jcr4S09362.10 Jcr4S09366.10 Jcr4S09368.10 Jcr4S09368.60 Jcr4S09369.30 Jcr4S09385.10 Jcr4S09386.10 Jcr4S09388.30 Jcr4S09390.20 Jcr4S09391.10 Jcr4S09392.20 Jcr4S09397.30 Jcr4S09398.20 Jcr4S09401.10 Jcr4S09408.30 Jcr4S09410.20 Jcr4S09411.10 Jcr4S09413.10 Jcr4S09413.20 Jcr4S09416.60 Jcr4S09417.20 Jcr4S09418.10
Jcr4S09419.10 Jcr4S09427.10 Jcr4S09429.10 Jcr4S09430.40 Jcr4S09431.20 Jcr4S09431.30 Jcr4S09433.20 Jcr4S09438.10 Jcr4S09438.20 Jcr4S09438.30 Jcr4S09442.40 Jcr4S09442.60 Jcr4S09444.10 Jcr4S09446.10 Jcr4S09451.30 Jcr4S09460.20 Jcr4S09463.10 Jcr4S09465.10 Jcr4S09472.30 Jcr4S09473.40 Jcr4S09483.10 Jcr4S09485.10 Jcr4S09487.20 Jcr4S09495.40 Jcr4S09497.20
Jcr4S09500.10 Jcr4S09509.30 Jcr4S09511.20 Jcr4S09514.30 Jcr4S09518.20 Jcr4S09520.10 Jcr4S09532.20 Jcr4S09545.10 Jcr4S09549.20 Jcr4S09558.20 Jcr4S09564.10 Jcr4S09584.20 Jcr4S09591.10 Jcr4S09593.50 Jcr4S09599.20 Jcr4S09605.10 Jcr4S09631.20 Jcr4S09632.10 Jcr4S09636.10 Jcr4S09645.30 Jcr4S09652.20 Jcr4S09657.30 Jcr4S09658.40 Jcr4S09666.10 Jcr4S09678.50
Jcr4S09686.60 Jcr4S09689.40 Jcr4S09695.10 Jcr4S09698.10 Jcr4S09702.10 Jcr4S09717.30 Jcr4S09722.10 Jcr4S09722.20 Jcr4S09725.10 Jcr4S09725.20 Jcr4S09727.40 Jcr4S09734.30 Jcr4S09739.10 Jcr4S09739.20 Jcr4S09742.10 Jcr4S09743.10 Jcr4S09743.20 Jcr4S09746.10 Jcr4S09749.20 Jcr4S09754.10 Jcr4S09755.20 Jcr4S09760.20 Jcr4S09765.20 Jcr4S09766.20 Jcr4S09766.30
Jcr4S09770.10 Jcr4S09771.10 Jcr4S09780.20 Jcr4S09782.10 Jcr4S09785.30 Jcr4S09790.20 Jcr4S09791.10 Jcr4S09803.20 Jcr4S09806.40 Jcr4S09815.20 Jcr4S09817.10 Jcr4S09819.20 Jcr4S09821.10 Jcr4S09833.10 Jcr4S09837.10 Jcr4S09840.10 Jcr4S09864.30 Jcr4S09873.40 Jcr4S09888.10 Jcr4S09889.10 Jcr4S09904.20 Jcr4S09905.20 Jcr4S09910.10 Jcr4S09923.10 Jcr4S09929.10
Jcr4S09936.30 Jcr4S09940.20 Jcr4S09940.30 Jcr4S09952.10 Jcr4S09954.10 Jcr4S09960.10 Jcr4S09961.10 Jcr4S09964.20 Jcr4S09966.10 Jcr4S09968.20 Jcr4S09979.10 Jcr4S09991.10 Jcr4S09997.10 Jcr4S10003.10 Jcr4S10008.10 Jcr4S10010.10 Jcr4S10011.20 Jcr4S10012.10 Jcr4S10020.10 Jcr4S10036.10 Jcr4S10040.20 Jcr4S10046.10 Jcr4S10051.10 Jcr4S10051.20 Jcr4S10051.40
Jcr4S10052.30 Jcr4S10062.10 Jcr4S10065.10 Jcr4S10068.20 Jcr4S10070.20 Jcr4S10070.40 Jcr4S10086.10 Jcr4S10091.10 Jcr4S10092.20 Jcr4S10095.10 Jcr4S10112.20 Jcr4S10113.10 Jcr4S10118.10 Jcr4S10122.10 Jcr4S10125.10 Jcr4S10126.20 Jcr4S10141.10 Jcr4S10146.20 Jcr4S10156.10 Jcr4S10159.10 Jcr4S10167.20 Jcr4S10169.10 Jcr4S10187.10 Jcr4S10192.10 Jcr4S10198.20
Jcr4S10200.20 Jcr4S10207.20 Jcr4S10212.10 Jcr4S10226.10 Jcr4S10229.20 Jcr4S10243.10 Jcr4S10246.10 Jcr4S10247.10 Jcr4S10251.20 Jcr4S10270.10 Jcr4S10276.10 Jcr4S10279.10 Jcr4S10290.20 Jcr4S10312.10 Jcr4S10313.10 Jcr4S10317.20 Jcr4S10321.10 Jcr4S10330.20 Jcr4S10334.20 Jcr4S10335.10 Jcr4S10335.20 Jcr4S10339.10 Jcr4S10341.10 Jcr4S10344.10 Jcr4S10357.10
Jcr4S10363.10 Jcr4S10365.10 Jcr4S10365.40 Jcr4S10375.10 Jcr4S10377.50 Jcr4S10385.10 Jcr4S10394.10 Jcr4S10394.20 Jcr4S10412.20 Jcr4S10420.10 Jcr4S10437.10 Jcr4S10446.10 Jcr4S10452.30 Jcr4S10456.20 Jcr4S10459.10 Jcr4S10473.20 Jcr4S10476.10 Jcr4S10488.20 Jcr4S10490.20 Jcr4S10503.10 Jcr4S10518.10 Jcr4S10528.10 Jcr4S10535.10 Jcr4S10536.10 Jcr4S10540.20
Jcr4S10541.10 Jcr4S10544.10 Jcr4S10551.10 Jcr4S10557.10 Jcr4S10565.20 Jcr4S10569.10 Jcr4S10570.10 Jcr4S10577.10 Jcr4S10583.10 Jcr4S10588.10 Jcr4S10590.10 Jcr4S10593.10 Jcr4S10598.10 Jcr4S10606.10 Jcr4S10631.20 Jcr4S10639.10 Jcr4S10647.20 Jcr4S10658.10 Jcr4S10672.20 Jcr4S10677.10 Jcr4S10683.10 Jcr4S10683.20 Jcr4S10701.10 Jcr4S10730.10 Jcr4S10733.10
Jcr4S10737.10 Jcr4S10738.10 Jcr4S10743.10 Jcr4S10755.10 Jcr4S10764.10 Jcr4S10778.30 Jcr4S10779.20 Jcr4S10783.20 Jcr4S10784.20 Jcr4S10791.10 Jcr4S10812.20 Jcr4S10817.20 Jcr4S10820.10 Jcr4S10823.20 Jcr4S10829.10 Jcr4S10829.30 Jcr4S10831.10 Jcr4S10839.40 Jcr4S10857.10 Jcr4S10859.10 Jcr4S10867.10 Jcr4S10872.10 Jcr4S10881.10 Jcr4S10883.10 Jcr4S10884.20
Jcr4S10886.20 Jcr4S10903.20 Jcr4S10903.30 Jcr4S10913.20 Jcr4S10913.30 Jcr4S10920.10 Jcr4S10923.20 Jcr4S10926.20 Jcr4S10931.10 Jcr4S10938.20 Jcr4S10941.10 Jcr4S10945.20 Jcr4S10948.10 Jcr4S10948.20 Jcr4S10949.20 Jcr4S10955.20 Jcr4S10958.10 Jcr4S10962.30 Jcr4S10963.70 Jcr4S10975.10 Jcr4S10975.20 Jcr4S10981.20 Jcr4S10983.20 Jcr4S10992.20 Jcr4S10994.10
Jcr4S11008.20 Jcr4S11015.40 Jcr4S11019.10 Jcr4S11038.20 Jcr4S11041.30 Jcr4S11042.40 Jcr4S11043.10 Jcr4S11051.10 Jcr4S11055.60 Jcr4S11061.10 Jcr4S11063.20 Jcr4S11063.30 Jcr4S11067.30 Jcr4S11067.40 Jcr4S11068.10 Jcr4S11070.30 Jcr4S11083.30 Jcr4S11084.30 Jcr4S11087.10 Jcr4S11098.10 Jcr4S11100.20 Jcr4S11110.20 Jcr4S11119.10 Jcr4S11123.10 Jcr4S11134.10
Jcr4S11136.20 Jcr4S11145.40 Jcr4S11149.10 Jcr4S11150.10 Jcr4S11157.20 Jcr4S11157.40 Jcr4S11164.10 Jcr4S11203.10 Jcr4S11216.10 Jcr4S11219.10 Jcr4S11221.10 Jcr4S11225.10 Jcr4S11239.20 Jcr4S11246.10 Jcr4S11247.10 Jcr4S11248.10 Jcr4S11254.10 Jcr4S11254.20 Jcr4S11255.10 Jcr4S11262.10 Jcr4S11263.10 Jcr4S11265.10 Jcr4S11265.20 Jcr4S11265.30 Jcr4S11270.10
Jcr4S11274.10 Jcr4S11276.40 Jcr4S11276.50 Jcr4S11286.10 Jcr4S11294.10 Jcr4S11309.20 Jcr4S11316.10 Jcr4S11318.10 Jcr4S11326.20 Jcr4S11329.10 Jcr4S11343.30 Jcr4S11347.10 Jcr4S11354.20 Jcr4S11354.30 Jcr4S11357.10 Jcr4S11365.20 Jcr4S11374.10 Jcr4S11377.10 Jcr4S11378.10 Jcr4S11396.40 Jcr4S11397.10 Jcr4S11400.30 Jcr4S11402.10 Jcr4S11411.20 Jcr4S11414.20
Jcr4S11432.10 Jcr4S11434.10 Jcr4S11438.10 Jcr4S11440.10 Jcr4S11440.20 Jcr4S11449.20 Jcr4S11461.10 Jcr4S11461.20 Jcr4S11464.10 Jcr4S11475.10 Jcr4S11491.20 Jcr4S11500.10 Jcr4S11506.20 Jcr4S11509.20 Jcr4S11509.60 Jcr4S11518.20 Jcr4S11523.20 Jcr4S11533.30 Jcr4S11537.10 Jcr4S11542.30 Jcr4S11542.40 Jcr4S11549.20 Jcr4S11551.40 Jcr4S11551.60 Jcr4S11551.80
Jcr4S11562.10 Jcr4S11565.20 Jcr4S11576.10 Jcr4S11576.20 Jcr4S11577.10 Jcr4S11580.20 Jcr4S11581.10 Jcr4S11591.50 Jcr4S11593.20 Jcr4S11597.30 Jcr4S11605.10 Jcr4S11608.10 Jcr4S11611.20 Jcr4S11618.10 Jcr4S11625.10 Jcr4S11638.10 Jcr4S11652.10 Jcr4S11653.30 Jcr4S11674.10 Jcr4S11675.10 Jcr4S11677.10 Jcr4S11683.10 Jcr4S11683.20 Jcr4S11687.10 Jcr4S11702.30
Jcr4S11705.10 Jcr4S11711.10 Jcr4S11713.10 Jcr4S11719.20 Jcr4S11741.10 Jcr4S11742.10 Jcr4S11744.10 Jcr4S11745.30 Jcr4S11780.10 Jcr4S11801.20 Jcr4S11806.10 Jcr4S11824.20 Jcr4S11824.30 Jcr4S11834.10 Jcr4S11843.10 Jcr4S11847.30 Jcr4S11878.20 Jcr4S11883.40 Jcr4S11884.20 Jcr4S11895.20 Jcr4S11907.10 Jcr4S11927.10 Jcr4S11929.20 Jcr4S11944.10 Jcr4S11946.10
Jcr4S11955.10 Jcr4S11957.10 Jcr4S11969.10 Jcr4S11972.10 Jcr4S11982.30 Jcr4S11984.10 Jcr4S11989.10 Jcr4S12016.20 Jcr4S12027.10 Jcr4S12029.20 Jcr4S12038.10 Jcr4S12041.20 Jcr4S12044.20 Jcr4S12050.10 Jcr4S12052.10 Jcr4S12055.10 Jcr4S12063.10 Jcr4S12073.20 Jcr4S12074.10 Jcr4S12083.10 Jcr4S12099.10 Jcr4S12107.10 Jcr4S12110.20 Jcr4S12113.10 Jcr4S12134.20
Jcr4S12138.10 Jcr4S12183.30 Jcr4S12214.10 Jcr4S12216.20 Jcr4S12250.10 Jcr4S12266.10 Jcr4S12267.20 Jcr4S12284.10 Jcr4S12296.20 Jcr4S12299.10 Jcr4S12301.30 Jcr4S12344.10 Jcr4S12362.10 Jcr4S12364.10 Jcr4S12381.20 Jcr4S12384.10 Jcr4S12388.10 Jcr4S12390.10 Jcr4S12392.10 Jcr4S12397.10 Jcr4S12402.70 Jcr4S12405.10 Jcr4S12438.10 Jcr4S12478.20 Jcr4S12484.10
Jcr4S12489.10 Jcr4S12508.20 Jcr4S12513.10 Jcr4S12539.30 Jcr4S12541.20 Jcr4S12554.40 Jcr4S12559.30 Jcr4S12563.20 Jcr4S12573.20 Jcr4S12586.10 Jcr4S12588.10 Jcr4S12603.10 Jcr4S12611.20 Jcr4S12623.10 Jcr4S12633.10 Jcr4S12633.30 Jcr4S12634.10 Jcr4S12634.20 Jcr4S12648.10 Jcr4S12648.20 Jcr4S12652.10 Jcr4S12652.20 Jcr4S12670.10 Jcr4S12672.20 Jcr4S12683.10
Jcr4S12683.20 Jcr4S12691.20 Jcr4S12692.10 Jcr4S12693.10 Jcr4S12709.20 Jcr4S12716.20 Jcr4S12722.10 Jcr4S12769.10 Jcr4S12790.10 Jcr4S12806.10 Jcr4S12806.30 Jcr4S12810.10 Jcr4S12820.20 Jcr4S12843.30 Jcr4S12845.10 Jcr4S12850.20 Jcr4S12858.20 Jcr4S12859.50 Jcr4S12871.10 Jcr4S12873.20 Jcr4S12874.20 Jcr4S12875.10 Jcr4S12905.10 Jcr4S12913.10 Jcr4S12915.30
Jcr4S12945.10 Jcr4S12958.40 Jcr4S12959.20 Jcr4S12959.50 Jcr4S12964.10 Jcr4S12964.30 Jcr4S12966.10 Jcr4S12966.20 Jcr4S12968.20 Jcr4S12974.20 Jcr4S12978.10 Jcr4S12978.30 Jcr4S12979.10 Jcr4S12982.20 Jcr4S12987.10 Jcr4S12999.20 Jcr4S13001.10 Jcr4S13004.10 Jcr4S13007.10 Jcr4S13022.10 Jcr4S13024.10 Jcr4S13027.10 Jcr4S13036.60 Jcr4S13045.20 Jcr4S13051.10

Regulon: Jcr4S03542.40 targets
